Organism: Rhodovulum steppense. Proteins placed by automatic annotation (unreviewed entries).

Sub-pathway: spermidine from putrescine
Step 1 of 1: spermidine synthase (EC 2.5.1.16). Genes: speE (EV216_12645, A0A4R1YLY6)
  S-adenosyl 3-(methylsulfanyl)propylamine + putrescine = S-methyl-5'-thioadenosine + spermidine + H(+) [RHEA:12721]

Pathway: spermidine biosynthesis (amine and polyamine biosynthesis) in Rhodovulum steppense.
